# Phytohormone action > signalling peptides > NCRP (non-cysteine-rich-peptide) category > PSY-peptide activity > PSY precursor polypeptide

Organism: Zea mays
Source: MapMan bin assignment (MapMan store resource 537)

Genes assigned to this bin (14):
LOC100304006, LOC103638674, LOC100278231, LOC109940736, LOC100275640, Zm00001d040361, Zm00001d011681, LOC103655060, LOC100277571, LOC100274775, LOC100277096, LOC100278276, LOC100278676, LOC103651277

Identifier: 11.10.1.13.1
Parent bin: Phytohormone action > signalling peptides > NCRP (non-cysteine-rich-peptide) category > PSY-peptide activity
